One subsystem of EMBL GEMs Rhodococcus maanshanensis NBRC 100610, a genome-scale metabolic model of Rhodococcus maanshanensis NBRC 100610: 4 reactions and 7 genes.
The model file names no subsystems; reactions are grouped by the subsystem or pathway that their identifiers have in BiGG, VMH, KEGG or MetaCyc, so a group may be only a fragment of its pathway.

- Dihydroxyacetone phosphate => Methylglyoxal + Phosphate in the cytosol. Methylglyoxal synthase (EC 4.2.3.3), encoded by WP_072753291.1 (can also be spontaneous).
- H+ + Methylglyoxal + NADPH => Acetol + NADP+ in the cytosol. Aldose reductase (methylglyoxal) (EC 1.1.1.-), encoded by WP_027501859.1 or WP_072751754.1.
- Reduced glutathione + Methylglyoxal => (R)-S-Lactoylglutathione in the cytosol. Lactoylglutathione lyase (EC 4.4.1.5), encoded by WP_072751520.1.
- H2O + (R)-S-Lactoylglutathione => Reduced glutathione + H+ + D-Lactate in the cytosol. Hydroxyacylglutathione hydrolase (EC 3.1.2.6), encoded by WP_072750888.1 or WP_072752169.1 or WP_072752951.1.

Genes: WP_027501859.1, WP_072751754.1, WP_072750888.1, WP_072752169.1, WP_072752951.1, WP_072751520.1, WP_072753291.1

Subsystem: Methylglyoxal Metabolism